EMBL GEMs Methyloceanibacter marginalis R 67177: Transport, extracellular
Organism: Methyloceanibacter marginalis R 67177
25 reactions and 11 genes.
The model file names no subsystems; reactions are grouped by the subsystem or pathway that their identifiers have in BiGG, VMH, KEGG or MetaCyc, so a group may be only a fragment of its pathway.

1. Acetaldehyde reversible transport (ACALDt)
   Acetaldehyde [extracellular space] <=> Acetaldehyde [cytosol]
   Genes: none (spontaneous)

2. L alanine reversible transport via proton symport (ALAt2r)
   L-Alanine [extracellular space] + H+ [extracellular space] <=> L-Alanine [cytosol] + H+ [cytosol]
   Genes: WP_069623804.1

3. Alanine-Sodium symporter (ALAt4)
   L-Alanine [extracellular space] + Sodium [extracellular space] => L-Alanine [cytosol] + Sodium [cytosol]
   Genes: WP_069623804.1

4. D arabinose reversible transport (ARAB_Dt)
   D Arabinose [extracellular space] <=> D Arabinose [cytosol]

5. ARGtiDF (ARGt5r)
   L-Arginine [extracellular space] <=> L-Arginine [cytosol]
   Genes: WP_069624985.1

6. Benzoate transport (diffusion) (BZt)
   Benzoate [extracellular space] <=> Benzoate [cytosol]
   Genes: none (spontaneous)

7. Choline transport via proton symport (CHLt2)
   Choline [extracellular space] + H+ [extracellular space] <=> Choline [cytosol] + H+ [cytosol]

8. CO2 transporter via diffusion (CO2t)
   CO2 [extracellular space] <=> CO2 [cytosol]
   Genes: none (spontaneous)

9. Ethanolamine transport via diffusion  extracellular (ETHAt)
   Ethanolamine [extracellular space] <=> Ethanolamine [cytosol]

10. Glyceraldehyde facilitated diffusion (GLYALDt)
   D-Glyceraldehyde [extracellular space] <=> D-Glyceraldehyde [cytosol]

11. Glycolate transport via proton symport, reversible (GLYCLTt2r)
   Glycolate [extracellular space] + H+ [extracellular space] <=> Glycolate [cytosol] + H+ [cytosol]

12. Glycine reversible transport via proton symport (GLYt2r)
   Glycine [extracellular space] + H+ [extracellular space] <=> Glycine [cytosol] + H+ [cytosol]
   Genes: WP_069623804.1

13. Glutathione transport (GTHRDt2)
   Reduced glutathione [extracellular space] => Reduced glutathione [cytosol]

14. H2O transport via diffusion (H2Ot)
   H2O [extracellular space] <=> H2O [cytosol]
   Genes: none (spontaneous)

15. H2St
   Hydrogen sulfide [extracellular space] <=> Hydrogen sulfide [cytosol]
   Genes: none (spontaneous)

16. Potassium reversible transport  via proton symport (Kt2r)
   H+ [extracellular space] + Potassium [extracellular space] => H+ [cytosol] + Potassium [cytosol]
   Genes: WP_083238034.1

17. LYStiDF (LYSt5r)
   L-Lysine [extracellular space] <=> L-Lysine [cytosol]
   Genes: WP_069624985.1

18. Sodium proton antiporter  HNA is 11 (NAt3_1)
   Sodium [cytosol] + H+ [extracellular space] => H+ [cytosol] + Sodium [extracellular space]
   Genes: WP_069623831.1 or WP_069623884.1 or WP_069624875.1

19. Ammonia reversible transport (NH4t)
   Ammonium [extracellular space] <=> Ammonium [cytosol]
   Genes: WP_083238110.1 (can also be spontaneous)

20. O2 transport  diffusion (O2t)
   O2 [extracellular space] <=> O2 [cytosol]
   Genes: none (spontaneous)

21. Ornithine transport via diffusion (ORNt)
   Ornithine [extracellular space] <=> Ornithine [cytosol]
   Genes: WP_069624985.1

22. Phosphate reversible transport via symport (PIt2r)
   H+ [extracellular space] + Phosphate [extracellular space] <=> H+ [cytosol] + Phosphate [cytosol]
   Genes: WP_069622897.1 or WP_069623905.1

23. L proline reversible transport via proton symport (PROt2r)
   H+ [extracellular space] + L-Proline [extracellular space] <=> H+ [cytosol] + L-Proline [cytosol]
   Genes: WP_069624014.1

24. SO4t4 2 (SO4t4_2)
   2 Sodium [extracellular space] + Sulfate [extracellular space] => 2 Sodium [cytosol] + Sulfate [cytosol]
   Genes: WP_083238327.1

25. Xanthosine transport in via proton symport (XTSNt2)
   H+ [extracellular space] + Xanthosine [extracellular space] <=> H+ [cytosol] + Xanthosine [cytosol]

Genes: WP_069623804.1, WP_069624985.1, WP_083238034.1, WP_069623831.1, WP_069623884.1, WP_069624875.1, WP_083238110.1, WP_069622897.1, WP_069623905.1, WP_069624014.1, WP_083238327.1